Organism: Alkalisalibacterium limincola. Proteins placed by automatic annotation (unreviewed entries).

Sub-pathway: protoheme from protoporphyrin-IX
Step 1 of 1: protoporphyrin ferrochelatase (EC 4.98.1.1); coproporphyrin ferrochelatase (EC 4.99.1.9). Genes: hemH (FU658_08295, A0A5C8KPU0)
  heme b + 2 H(+) = protoporphyrin IX + Fe(2+) [RHEA:22584]
  Fe-coproporphyrin III + 2 H(+) = coproporphyrin III + Fe(2+) [RHEA:49572]

Pathway: protoheme biosynthesis (porphyrin-containing compound metabolism) in Alkalisalibacterium limincola.
